Organism: Roseicyclus persicicus. Proteins placed by automatic annotation (unreviewed entries).

Sub-pathway: adenosylcobalamin from cob(II)yrinate a,c-diamide
Step 2 of 7: corrinoid adenosyltransferase (EC 2.5.1.17). Genes: HCU73_01625 (A0A7X6GVS2)
  2 cob(II)yrinate a,c diamide + reduced [electron-transfer flavoprotein] + 2 ATP = 2 adenosylcob(III)yrinate a,c-diamide + 2 triphosphate + oxidized [electron-transfer flavoprotein] + 3 H(+) [RHEA:11528]
  2 cob(II)alamin + reduced [electron-transfer flavoprotein] + 2 ATP = 2 adenosylcob(III)alamin + 2 triphosphate + oxidized [electron-transfer flavoprotein] + 3 H(+) [RHEA:28671]

Pathway: adenosylcobalamin biosynthesis (cofactor biosynthesis) in Roseicyclus persicicus.
